# Protein translocation > endoplasmic reticulum > co-translational insertion system > SRP (signal recognition particle) receptor complex > component SR-alpha

Organism: Solanum tuberosum
Source: MapMan bin assignment (PLAZA 5.0)

Genes assigned to this bin (1):
- LOC102596993 (signal recognition particle receptor subunit alpha)

Identifier: 23.3.1.2.1
Parent bin: Protein translocation > endoplasmic reticulum > co-translational insertion system > SRP (signal recognition particle) receptor complex
